One subsystem of EMBL GEMs Clostridium puniceum DSM 2619, a genome-scale metabolic model of Clostridium puniceum DSM 2619: 3 reactions and 1 gene.
The model file names no subsystems; reactions are grouped by the subsystem or pathway that their identifiers have in BiGG, VMH, KEGG or MetaCyc, so a group may be only a fragment of its pathway.

1. FMNH2 dependent monooxygenase
   Reduced FMN + O2 + Taurine -> Aminoacetaldehyde + FMN + H+ + H2O + Sulfite  (cytosol)

2. Aminoacetaldehyde oxidation
   Aminoacetaldehyde + H2O + NAD+ -> Glycine + 2 H+ + NADH  (cytosol)
   Genes: WP_077848016.1

3. PAPSSH, EC 3.6.2.2
   H2O + 3'-Phosphoadenylyl sulfate -> 2 H+ + Adenosine 3',5'-bisphosphate + Sulfate  (cytosol)

Subsystem: Sulfur metabolism